Pathway: Biosynthesis of unsaturated fatty acids - Etheostoma cragini (Arkansas darter)
KEGG pathway ecra01040
Organism: Etheostoma cragini (Arkansas darter) (Eukaryotes > Animals > Fishes > other Teleostei)
Genes are placed on KEGG's reference pathway by orthology. The organism may not use every step.
Class: Metabolism > Lipid metabolism

beta-Oxidation, peroxisome, VLCFA (module M00861, complete in this genome)
Step 1: (6Z,9Z,12Z,15Z,18Z,21Z)-Tetracosahexaenoyl-CoA => (2E,6Z,9Z,12Z,15Z,18Z,21Z)-Tetracosaheptaenoyl-CoA. (6Z,9Z,12Z,15Z,18Z,21Z)-Tetracosahexaenoyl-CoA + Oxygen <=> (2E,6Z,9Z,12Z,15Z,18Z,21Z)-Tetracosaheptaenoyl-CoA + Hydrogen peroxide (R07934, EC 1.3.3.6). Catalysed by acyl-CoA oxidase: acox3 (117934874), 117935220, acox1 (117960901).
Step 2: (2E,6Z,9Z,12Z,15Z,18Z,21Z)-Tetracosaheptaenoyl-CoA => (3R,6Z,9Z,12Z,15Z,18Z,21Z)-3-Hydroxytetracosahexaenoyl-CoA. (3R,6Z,9Z,12Z,15Z,18Z,21Z)-3-Hydroxytetracosahexaenoyl-CoA <=> (2E,6Z,9Z,12Z,15Z,18Z,21Z)-Tetracosaheptaenoyl-CoA + H2O (R07935, EC 4.2.1.119). Catalysed by (3R)-3-hydroxyacyl-CoA dehydrogenase / 3a,7a,12a-trihydroxy-5b-cholest-24-enoyl-CoA hydratase / enoyl-CoA hydratase 2: hsd17b4 (117944965).
Step 3: (3R,6Z,9Z,12Z,15Z,18Z,21Z)-3-Hydroxytetracosahexaenoyl-CoA => (6Z,9Z,12Z,15Z,18Z,21Z)-3-Oxotetracosahexaenoyl-CoA. (3R,6Z,9Z,12Z,15Z,18Z,21Z)-3-Hydroxytetracosahexaenoyl-CoA + NAD+ <=> (6Z,9Z,12Z,15Z,18Z,21Z)-3-Oxotetracosahexaenoyl-CoA + NADH + H+ (R07936, EC 1.1.1.-). Catalysed by (3R)-3-hydroxyacyl-CoA dehydrogenase / 3a,7a,12a-trihydroxy-5b-cholest-24-enoyl-CoA hydratase / enoyl-CoA hydratase 2: hsd17b4.
Step 4: (6Z,9Z,12Z,15Z,18Z,21Z)-3-Oxotetracosahexaenoyl-CoA => (4Z,7Z,10Z,13Z,16Z,19Z)-Docosahexaenoyl-CoA. (4Z,7Z,10Z,13Z,16Z,19Z)-Docosahexaenoyl-CoA + Acetyl-CoA <=> CoA + (6Z,9Z,12Z,15Z,18Z,21Z)-3-Oxotetracosahexaenoyl-CoA (R07937, EC 2.3.1.176). Catalysed by sterol carrier protein 2: scp2a (117953992).
Step 5: New starting compound: (6Z,9Z,12Z,15Z,18Z)-Tetracosapentaenoyl-CoA => (2E,6Z,9Z,12Z,15Z,18Z)-Tetracosahexaenoyl-CoA. (6Z,9Z,12Z,15Z,18Z)-Tetracosapentaenoyl-CoA + Oxygen <=> (2E,6Z,9Z,12Z,15Z,18Z)-Tetracosahexaenoyl-CoA + Hydrogen peroxide (R07950, EC 1.3.3.6). Catalysed by acyl-CoA oxidase: acox3, 117935220, acox1.
Step 6: (2E,6Z,9Z,12Z,15Z,18Z)-Tetracosahexaenoyl-CoA => (3R,6Z,9Z,12Z,15Z,18Z)-3-Hydroxytetracosapentaenoyl-CoA. (3R,6Z,9Z,12Z,15Z,18Z)-3-Hydroxytetracosapentaenoyl-CoA <=> (2E,6Z,9Z,12Z,15Z,18Z)-Tetracosahexaenoyl-CoA + H2O (R07951, EC 4.2.1.119). Catalysed by (3R)-3-hydroxyacyl-CoA dehydrogenase / 3a,7a,12a-trihydroxy-5b-cholest-24-enoyl-CoA hydratase / enoyl-CoA hydratase 2: hsd17b4.
Step 7: (3R,6Z,9Z,12Z,15Z,18Z)-3-Hydroxytetracosapentaenoyl-CoA => (6Z,9Z,12Z,15Z,18Z)-3-Oxotetracosapentaenoyl-CoA. (3R,6Z,9Z,12Z,15Z,18Z)-3-Hydroxytetracosapentaenoyl-CoA + NAD+ <=> (6Z,9Z,12Z,15Z,18Z)-3-Oxotetracosapentaenoyl-CoA + NADH + H+ (R07952, EC 1.1.1.-). Catalysed by (3R)-3-hydroxyacyl-CoA dehydrogenase / 3a,7a,12a-trihydroxy-5b-cholest-24-enoyl-CoA hydratase / enoyl-CoA hydratase 2: hsd17b4.
Step 8: (6Z,9Z,12Z,15Z,18Z)-3-Oxotetracosapentaenoyl-CoA => (4Z,7Z,10Z,13Z,16Z)-Docosapentaenoyl-CoA. (4Z,7Z,10Z,13Z,16Z)-Docosapentaenoyl-CoA + Acetyl-CoA <=> CoA + (6Z,9Z,12Z,15Z,18Z)-3-Oxotetracosapentaenoyl-CoA (R07953, EC 2.3.1.176). Catalysed by sterol carrier protein 2: scp2a.

Further reactions
* (4Z,7Z,10Z,13Z,16Z,19Z)-Docosahexaenoyl-CoA => (4Z,7Z,10Z,13Z,16Z,19Z)-Docosahexaenoic acid. (4Z,7Z,10Z,13Z,16Z,19Z)-Docosahexaenoyl-CoA + H2O <=> CoA + (4Z,7Z,10Z,13Z,16Z,19Z)-Docosahexaenoic acid (R08180, EC 3.1.2.2). Catalysed by acyl-coenzyme A thioesterase 1/2/4: 117949741, 117953644, acot20 (117961758).
* Palmitoyl-CoA => Hexadecanoic acid. Palmitoyl-CoA + H2O <=> CoA + Hexadecanoic acid (R01274, EC 3.1.2.2). Catalysed by acyl-coenzyme A thioesterase 1/2/4: 117949741, 117953644, acot20; acyl-coenzyme A thioesterase 7: acot7 (117947331).
* Palmitoyl-CoA => 3-Oxostearoyl-CoA + CO2 + CoA. Malonyl-CoA + Palmitoyl-CoA <=> 3-Oxostearoyl-CoA + CoA + CO2 (R07758, EC 2.3.1.199). Catalysed by elongation of very long chain fatty acids protein 6: 117937093, 117940374, elovl6 (117951709).
* 3-Oxostearoyl-CoA + NADPH + H+ => NADP+ + 3-Hydroxyoctadecanoyl-CoA. 3-Oxostearoyl-CoA + NADPH + H+ <=> 3-Hydroxyoctadecanoyl-CoA + NADP+ (R07759, EC 1.1.1.330). Catalysed by 17beta-estradiol 17-dehydrogenase / very-long-chain 3-oxoacyl-CoA reductase: hsd17b12b (117945771), hsd17b12a (117948977), hsd20b2 (117955933).
* 3-Hydroxyoctadecanoyl-CoA => (2E)-Octadecenoyl-CoA. 3-Hydroxyoctadecanoyl-CoA <=> (2E)-Octadecenoyl-CoA + H2O (R07760, EC 4.2.1.134). Catalysed by very-long-chain (3R)-3-hydroxyacyl-CoA dehydratase: hacd4 (117934571), hacd1 (117937886), 117940705, hacd3 (117948420), hacd2 (117952807).
* NADPH + H+ + (2E)-Octadecenoyl-CoA => Stearoyl-CoA. (2E)-Octadecenoyl-CoA + NADPH + H+ <=> Stearoyl-CoA + NADP+ (R07761, EC 1.3.1.93). Catalysed by very-long-chain enoyl-CoA reductase: 117937872, tecra (117958745), tecrb (117959246).
* Stearoyl-CoA => Oleoyl-CoA. Stearoyl-CoA + 2 Ferrocytochrome b5 + Oxygen + 2 H+ <=> Oleoyl-CoA + 2 Ferricytochrome b5 + 2 H2O (R02222, EC 1.14.19.1). Catalysed by stearoyl-CoA desaturase (Delta-9 desaturase): scd (117937256), scdb (117960819).
* Oleoyl-CoA => (9Z)-Octadecenoic acid. Oleoyl-CoA + H2O <=> CoA + (9Z)-Octadecenoic acid (R08176, EC 3.1.2.2). Catalysed by acyl-coenzyme A thioesterase 1/2/4: 117949741, 117953644, acot20; acyl-coenzyme A thioesterase 7: acot7.
* Linoleoyl-CoA => gamma-Linolenoyl-CoA. Linoleoyl-CoA + 2 Ferrocytochrome b5 + Oxygen + 2 H+ <=> gamma-Linolenoyl-CoA + 2 Ferricytochrome b5 + 2 H2O (R03814, EC 1.14.19.3). Catalysed by acyl-CoA 6-desaturase (Delta-6 desaturase): 117949003.
* gamma-Linolenoyl-CoA => (6Z,9Z,12Z)-Octadecatrienoic acid. gamma-Linolenoyl-CoA + H2O <=> CoA + (6Z,9Z,12Z)-Octadecatrienoic acid (R08181, EC 3.1.2.2). Catalysed by acyl-coenzyme A thioesterase 1/2/4: 117949741, 117953644, acot20; acyl-coenzyme A thioesterase 7: acot7.
* Linoleoyl-CoA => Linoleate. Linoleoyl-CoA + H2O <=> CoA + Linoleate (R08177, EC 3.1.2.2). Catalysed by acyl-coenzyme A thioesterase 1/2/4: 117949741, 117953644, acot20; acyl-coenzyme A thioesterase 7: acot7.
* (9Z,12Z,15Z)-Octadecatrienoyl-CoA => (6Z,9Z,12Z,15Z)-Octadecatetraenoyl-CoA. (9Z,12Z,15Z)-Octadecatrienoyl-CoA + 2 Ferrocytochrome b5 + Oxygen + 2 H+ <=> (6Z,9Z,12Z,15Z)-Octadecatetraenoyl-CoA + 2 Ferricytochrome b5 + 2 H2O (R07933, EC 1.14.19.3). Catalysed by acyl-CoA 6-desaturase (Delta-6 desaturase): 117949003.
* (9Z,12Z,15Z)-Octadecatrienoyl-CoA => (9Z,12Z,15Z)-Octadecatrienoic acid. (9Z,12Z,15Z)-Octadecatrienoyl-CoA + H2O <=> CoA + (9Z,12Z,15Z)-Octadecatrienoic acid (R08178, EC 3.1.2.2). Catalysed by acyl-coenzyme A thioesterase 1/2/4: 117949741, 117953644, acot20; acyl-coenzyme A thioesterase 7: acot7.
* Oleoyl-CoA => (6Z,9Z)-Octadecadienoyl-CoA. Oleoyl-CoA + 2 Ferrocytochrome b5 + Oxygen + 2 H+ <=> (6Z,9Z)-Octadecadienoyl-CoA + 2 Ferricytochrome b5 + 2 H2O (R12167, EC 1.14.19.3). Catalysed by acyl-CoA 6-desaturase (Delta-6 desaturase): 117949003.
* Stearoyl-CoA => Octadecanoic acid. Stearoyl-CoA + H2O <=> CoA + Octadecanoic acid (R08174, EC 3.1.2.2). Catalysed by acyl-coenzyme A thioesterase 1/2/4: 117949741, 117953644, acot20; acyl-coenzyme A thioesterase 7: acot7.
* Eicosanoyl-CoA => Icosanoic acid. Eicosanoyl-CoA + H2O <=> CoA + Icosanoic acid (R08175, EC 3.1.2.2). Catalysed by acyl-coenzyme A thioesterase 1/2/4: 117949741, 117953644, acot20.
* (9Z,12Z,15Z,18Z,21Z)-Tetracosapentaenoyl-CoA => (6Z,9Z,12Z,15Z,18Z,21Z)-Tetracosahexaenoyl-CoA. (9Z,12Z,15Z,18Z,21Z)-Tetracosapentaenoyl-CoA + 2 Ferrocytochrome b5 + Oxygen + 2 H+ <=> (6Z,9Z,12Z,15Z,18Z,21Z)-Tetracosahexaenoyl-CoA + 2 Ferricytochrome b5 + 2 H2O (R11110, EC 1.14.19.3). Catalysed by acyl-CoA 6-desaturase (Delta-6 desaturase): 117949003.
* (9Z,12Z,15Z,18Z)-Tetracosatetraenoyl-CoA => (6Z,9Z,12Z,15Z,18Z)-Tetracosapentaenoyl-CoA. (9Z,12Z,15Z,18Z)-Tetracosatetraenoyl-CoA + 2 Ferrocytochrome b5 + Oxygen + 2 H+ <=> (6Z,9Z,12Z,15Z,18Z)-Tetracosapentaenoyl-CoA + 2 Ferricytochrome b5 + 2 H2O (R11111, EC 1.14.19.3). Catalysed by acyl-CoA 6-desaturase (Delta-6 desaturase): 117949003.
* Icosenoyl-CoA => (8Z,11Z)-Icosadienoyl-CoA. Icosenoyl-CoA + 2 Ferrocytochrome b5 + Oxygen + 2 H+ <=> (8Z,11Z)-Icosadienoyl-CoA + 2 Ferricytochrome b5 + 2 H2O (R12168, EC 1.14.19.3). Catalysed by acyl-CoA 6-desaturase (Delta-6 desaturase): 117949003.
* (11Z,14Z,17Z)-Icosatrienoyl-CoA => (8Z,11Z,14Z,17Z)-Icosatetraenoyl-CoA. (11Z,14Z,17Z)-Icosatrienoyl-CoA + 2 Ferrocytochrome b5 + Oxygen + 2 H+ <=> (8Z,11Z,14Z,17Z)-Icosatetraenoyl-CoA + 2 Ferricytochrome b5 + 2 H2O (R12170, EC 1.14.19.3). Catalysed by acyl-CoA 6-desaturase (Delta-6 desaturase): 117949003.
* (5Z,8Z,11Z,14Z,17Z)-Icosapentaenoyl-CoA => (5Z,8Z,11Z,14Z,17Z)-Icosapentaenoic acid. (5Z,8Z,11Z,14Z,17Z)-Icosapentaenoyl-CoA + H2O <=> CoA + (5Z,8Z,11Z,14Z,17Z)-Icosapentaenoic acid (R08179, EC 3.1.2.2). Catalysed by acyl-coenzyme A thioesterase 1/2/4: 117949741, 117953644, acot20.
* (11Z,14Z)-Icosadienoyl-CoA => 8,11,14-Eicosatrienoyl-CoA. (11Z,14Z)-Icosadienoyl-CoA + 2 Ferrocytochrome b5 + Oxygen + 2 H+ <=> 8,11,14-Eicosatrienoyl-CoA + 2 Ferricytochrome b5 + 2 H2O (R12171, EC 1.14.19.3). Catalysed by acyl-CoA 6-desaturase (Delta-6 desaturase): 117949003.
* 8,11,14-Eicosatrienoyl-CoA => Dihomo-gamma-linolenate. 8,11,14-Eicosatrienoyl-CoA + H2O <=> CoA + Dihomo-gamma-linolenate (R08182, EC 3.1.2.2). Catalysed by acyl-coenzyme A thioesterase 1/2/4: 117949741, 117953644, acot20.
* Arachidonyl-CoA => Arachidonate. Arachidonyl-CoA + H2O <=> CoA + Arachidonate (R08183, EC 3.1.2.2). Catalysed by acyl-coenzyme A thioesterase 1/2/4: 117949741, 117953644, acot20.
* Palmitoyl-CoA => Sapienoyl-CoA. Palmitoyl-CoA + 2 Ferrocytochrome b5 + Oxygen + 2 H+ <=> Sapienoyl-CoA + 2 Ferricytochrome b5 + 2 H2O (R12172, EC 1.14.19.3). Catalysed by acyl-CoA 6-desaturase (Delta-6 desaturase): 117949003.
* Palmitoyl-CoA => Palmitoleoyl-CoA. Palmitoyl-CoA + 2 Ferrocytochrome b5 + Oxygen + 2 H+ <=> Palmitoleoyl-CoA + 2 Ferricytochrome b5 + 2 H2O (R12173, EC 1.14.19.1). Catalysed by stearoyl-CoA desaturase (Delta-9 desaturase): scd, scdb.

Other genes on the map
* 117944007: bile acid-CoA:amino acid N-acyltransferase-like [K00659; EC 2.3.1.65, 3.1.2.27, 3.1.2.2]
* elovl5 (117960246): elongation of very long chain fatty acids protein 5 [K10244; EC 2.3.1.199]
* elovl1b (117950387): elongation of very long chain fatty acids protein 1b [K10247; EC 2.3.1.199]
* elovl1a (117953848): elongation of very long chain fatty acids protein 1a [K10247; EC 2.3.1.199]
* elovl4a (117946521): elongation of very long chain fatty acids protein 4a isoform X1 [K10249; EC 2.3.1.199]
* 117950222: elongation of very long chain fatty acids protein 4-like [K10249; EC 2.3.1.199]
* 117950223: elongation of very long chain fatty acids protein 4-like [K10249; EC 2.3.1.199]
* elovl4b (117961160): elongation of very long chain fatty acids protein 4b [K10249; EC 2.3.1.199]
* elovl7a (117945172): elongation of very long chain fatty acids protein 7a isoform X1 [K10250; EC 2.3.1.199]

Modules complete in this genome
* Fatty acid elongation in endoplasmic reticulum (M00415)
* beta-Oxidation, peroxisome, VLCFA (M00861)
